Organism: Christiangramia forsetii KT0803, genome GCF_000060345.1 (Bacteroidota); 10 of 11 orthologous groups of one pathway present.

- PrsA, Phosphoribosylpyrophosphate synthetase (COG0462; EC 2.7.6.1): GFO_RS16510 (WP_011711337.1, 311 aa)
- HisG, ATP phosphoribosyltransferase (COG0040; EC 2.4.2.17): GFO_RS08270 (WP_011709642.1, 287 aa)
- HisI2, Phosphoribosyl-ATP pyrophosphohydrolase (COG0140; EC 3.6.1.31): GFO_RS08235 (WP_011709635.1, 206 aa)
- HisI1, Phosphoribosyl-AMP cyclohydrolase (COG0139; EC 3.5.4.19): GFO_RS08235 (WP_011709635.1, 206 aa)
- HisA, Phosphoribosylformimino-5-aminoimidazole carboxamide ribonucleotide (ProFAR) isomerase (COG0106; EC 5.3.1.16): GFO_RS08245 (WP_011709637.1, 241 aa)
- HisF, Imidazole glycerol-phosphate, synthase subunit (COG0107; EC 4.3.2.10): GFO_RS08240 (WP_011709636.1, 251 aa)
- HisH, Imidazole glycerol-phosphate synthase, glutamine amidotransferase subunit (COG0118; EC 4.3.2.10): GFO_RS08250 (WP_011709638.1, 201 aa)
- HisB2, Imidazole glycerol-phosphate dehydratase (COG0131; EC 4.2.1.19): GFO_RS08255 (WP_011709639.1, 379 aa)
- HisB1/GmhB, Histidinol phosphatase, HAD superfamily (COG0241; EC 3.1.3.15): GFO_RS08255 (WP_011709639.1, 379 aa)
- HisD, Histidinol dehydrogenase (COG0141; EC 1.1.1.23): GFO_RS08265 (WP_011709641.1, 427 aa)
Not found in this genome: HIS2 (COG1387)

Pathway or system: Histidine biosynthesis.
